A KEGG organism pathway
Organism: Acidithiobacillus caldus ATCC 51756 (Prokaryotes > Bacteria > other Pseudomonadota > Acidithiobacillus)
Projected from a reference pathway through KEGG orthologs, so not all of it need apply to this organism.

Reaction sequence 1
1. Phosphatidylethanolamine => Phosphatidyl-N-methylethanolamine. S-Adenosyl-L-methionine + Phosphatidylethanolamine <=> S-Adenosyl-L-homocysteine + Phosphatidyl-N-methylethanolamine (R02056, EC 2.1.1.17). Catalysed by phosphatidylethanolamine/phosphatidyl-N-methylethanolamine N-methyltransferase: Acaty_c0326, Acaty_c0539.
2. Phosphatidyl-N-methylethanolamine => Phosphatidyl-N-dimethylethanolamine. S-Adenosyl-L-methionine + Phosphatidyl-N-methylethanolamine <=> S-Adenosyl-L-homocysteine + Phosphatidyl-N-dimethylethanolamine (R03424, EC 2.1.1.71). Catalysed by phosphatidylethanolamine/phosphatidyl-N-methylethanolamine N-methyltransferase: Acaty_c0326, Acaty_c0539.
3. Phosphatidyl-N-dimethylethanolamine => Phosphatidylcholine. S-Adenosyl-L-methionine + Phosphatidyl-N-dimethylethanolamine <=> S-Adenosyl-L-homocysteine + Phosphatidylcholine (R01320, EC 2.1.1.71). Catalysed by phosphatidylethanolamine/phosphatidyl-N-methylethanolamine N-methyltransferase: Acaty_c0326, Acaty_c0539.

Reaction sequence 2
1. Phosphatidate => CDP-diacylglycerol. CTP + Phosphatidate <=> Diphosphate + CDP-diacylglycerol (R01799, EC 2.7.7.41). Catalysed by phosphatidate cytidylyltransferase: Acaty_c0829.
2. CDP-diacylglycerol => Phosphatidylserine. CDP-diacylglycerol + L-Serine <=> CMP + Phosphatidylserine (R01800, EC 2.7.8.8). Catalysed by CDP-diacylglycerol---serine O-phosphatidyltransferase: Acaty_c1513.
3. Phosphatidylserine => Phosphatidylethanolamine. Phosphatidylserine <=> Phosphatidylethanolamine + CO2 (R02055, EC 4.1.1.65). Catalysed by phosphatidylserine decarboxylase: Acaty_c1514.

Further reactions
  sn-Glycerol 3-phosphate <=> Glycerone phosphate. sn-Glycerol 3-phosphate + NAD+ <=> Glycerone phosphate + NADH + H+ (R00842, EC 1.1.1.94). Catalysed by glycerol-3-phosphate dehydrogenase (NAD(P)+): Acaty_c0768.
  1-Acyl-sn-glycerol 3-phosphate => Phosphatidate. Phosphatidate + CoA <=> 1-Acyl-sn-glycerol 3-phosphate + Acyl-CoA (R02241, EC 2.3.1.51). Catalysed by 1-acyl-sn-glycerol-3-phosphate acyltransferase: Acaty_c2644.
  2,3-Bis-(O-geranylgeranyl)-sn-glycerol 1-phosphate => 2,3-Bis-(O-phytanyl)-sn-glycerol 1-phosphate. 2,3-Bis-(O-phytanyl)-sn-glycerol 1-phosphate + 8 NAD+ <=> 2,3-Bis-(O-geranylgeranyl)-sn-glycerol 1-phosphate + 8 NADH + 8 H+ (R10325, EC 1.3.1.101). Catalysed by digeranylgeranylglycerophospholipid reductase: Acaty_c2184.
  2,3-Bis-(O-geranylgeranyl)-sn-glycerol 1-phosphate => 2,3-Bis-(O-phytanyl)-sn-glycerol 1-phosphate. 2,3-Bis-(O-phytanyl)-sn-glycerol 1-phosphate + 8 NADP+ <=> 2,3-Bis-(O-geranylgeranyl)-sn-glycerol 1-phosphate + 8 NADPH + 8 H+ (R10326, EC 1.3.1.101). Catalysed by digeranylgeranylglycerophospholipid reductase: Acaty_c2184.
  2,3-Bis-(O-geranylgeranyl)-sn-glycerol 1-phosphate => 2,3-Bis-(O-phytanyl)-sn-glycerol 1-phosphate. 2,3-Bis-(O-phytanyl)-sn-glycerol 1-phosphate + Acceptor <=> 2,3-Bis-(O-geranylgeranyl)-sn-glycerol 1-phosphate + Reduced acceptor (R10331, EC 1.3.7.11). Catalysed by digeranylgeranylglycerophospholipid reductase: Acaty_c2184.
  sn-Glycerol 3-phosphate <=> Glycerone phosphate. sn-Glycerol 3-phosphate + NADP+ <=> Glycerone phosphate + NADPH + H+ (R00844, EC 1.1.1.94). Catalysed by glycerol-3-phosphate dehydrogenase (NAD(P)+): Acaty_c0768.
  sn-Glycerol 3-phosphate <=> Glycerone phosphate. sn-Glycerol 3-phosphate + FAD <=> Glycerone phosphate + FADH2 (R00848, EC 1.1.5.3). Catalysed by glycerol-3-phosphate dehydrogenase subunit C: Acaty_c0854.
  sn-Glycerol 3-phosphate => 1-Acyl-sn-glycerol 3-phosphate. Acyl phosphate + sn-Glycerol 3-phosphate <=> 1-Acyl-sn-glycerol 3-phosphate + Orthophosphate (R12241, EC 2.3.1.275). Catalysed by acyl phosphate:glycerol-3-phosphate acyltransferase: Acaty_c2623.
  CDP-diacylglycerol => Phosphatidylglycerophosphate. CDP-diacylglycerol + sn-Glycerol 3-phosphate <=> CMP + Phosphatidylglycerophosphate (R01801, EC 2.7.8.5). Catalysed by CDP-diacylglycerol---glycerol-3-phosphate 3-phosphatidyltransferase: Acaty_c1650.
  Phosphatidylglycerophosphate => Phosphatidylglycerol. Phosphatidylglycerophosphate + H2O <=> Phosphatidylglycerol + Orthophosphate (R02029, EC 3.1.3.27). Catalysed by phosphatidylglycerophosphatase C: Acaty_c0904.
  Phosphatidylglycerol => Cardiolipin. 2 Phosphatidylglycerol <=> Cardiolipin + Glycerol (R07390, EC 2.7.8.-). Catalysed by cardiolipin synthase A/B: Acaty_c2436.

Compounds on the reference map, across all species
Acyl-CoA; L-Serine; Acetaldehyde; sn-Glycerol 3-phosphate; Glycerone phosphate; Choline; Phosphatidylcholine; Ethanolamine; CDP-diacylglycerol; CDP-choline; Phosphatidylglycerol; Ethanolamine phosphate; Phosphatidylethanolamine; Phosphatidate; CDP-glycerol; CDP-ethanolamine; Choline phosphate; sn-Glycerol 1-phosphate; 1,2-Diacyl-sn-glycerol; sn-Glycero-3-phosphocholine; 1-Acyl-sn-glycerol 3-phosphate; 1-Phosphatidyl-D-myo-inositol; N-Methylethanolamine phosphate; sn-Glycero-3-phosphoethanolamine; Phosphatidyl-N-methylethanolamine; Acetylcholine; Phosphatidylserine; Acylglycerone phosphate; 1-Acylglycerophosphoinositol; L-Serine-phosphoethanolamine; Phosphatidylglycerophosphate; 2-Acyl-sn-glycerol 3-phosphate; 1-Acyl-sn-glycero-3-phosphocholine; 2-Acyl-sn-glycero-3-phosphocholine; Phosphatidyl-N-dimethylethanolamine; 1-Acyl-sn-glycero-3-phosphoethanolamine; 3-(O-Geranylgeranyl)-sn-glycerol 1-phosphate; 2,3-Bis-(O-geranylgeranyl)-sn-glycerol 1-phosphate; 2-Acyl-sn-glycero-3-phosphoethanolamine; 2-Acyl-sn-glycero-3-phosphoserine; Aminoacyl-phosphatidylglycerol; Cardiolipin; Triethanolamine; Diethanolamine; Phosphodimethylethanolamine; CDP-2,3-bis-(O-geranylgeranyl)-sn-glycerol; 1-Acyl-sn-glycero-3-phosphoserine; 1-Acyl-sn-glycero-3-phosphoglycerol; Monolysocardiolipin; Diacylglycerylhomoserine; Diacylglyceryl-N,N,N-trimethylhomoserine; 2,3-Bis-(O-geranylgeranyl)-sn-glycero-1-phospho-L-serine; 2,3-Bis-(O-phytanyl)-sn-glycerol 1-phosphate; Heptaprenylglyceryl phosphate; Heptaprenylglycerol; Diacetylheptaprenylglycerol

The pathway described above: Glycerophospholipid metabolism - Acidithiobacillus caldus ATCC 51756
KEGG pathway acz00564
Class: Metabolism > Lipid metabolism

Modules complete in this genome
  Phosphatidylcholine (PC) biosynthesis, PE => PC (M00091)
  Phosphatidylethanolamine (PE) biosynthesis, PA => PS => PE (M00093)

Related pathways
  Glycolysis / Gluconeogenesis; Glycine, serine and threonine metabolism; Glycerolipid metabolism; Inositol phosphate metabolism; Pyruvate metabolism
